A KEGG organism pathway
Organism: Lysobacter enzymogenes M497-1 (Prokaryotes > Bacteria > other Gammaproteobacteria > Lysobacter)
Projected from a reference pathway through KEGG orthologs, so not all of it need apply to this organism.

Reactions:
- UDP-glucose <=> UDP-glucuronate. UDP-glucose + H2O + 2 NAD+ <=> UDP-glucuronate + 2 NADH + 2 H+ (R00286, EC 1.1.1.22). Catalysed by UDPglucose 6-dehydrogenase: udgA (LEN_2323).
- D-Glucose 1-phosphate => UDP-glucose. UTP + D-Glucose 1-phosphate <=> Diphosphate + UDP-glucose (R00289, EC 2.7.7.9). Catalysed by UTP--glucose-1-phosphate uridylyltransferase: galU (LEN_2111).
- 2,5-Dioxopentanoate => 2-Oxoglutarate. 2,5-Dioxopentanoate + NADP+ + H2O <=> 2-Oxoglutarate + NADPH + H+ (R00264, EC 1.2.1.26). Catalysed by 2,5-dioxopentanoate dehydrogenase: LEN_0614.
- D-Ribulose 5-phosphate <=> D-Xylulose 5-phosphate (R01529, EC 5.1.3.1). Catalysed by ribulose-phosphate 3-epimerase: rpe (LEN_0924).
- D-Ribulose 1-phosphate <=> Glycerone phosphate + Glycolaldehyde (R12696, EC 4.1.2.17). Catalysed by L-fuculose-phosphate aldolase: fucA (LEN_1171).

Name of this pathway: Pentose and glucuronate interconversions - Lysobacter enzymogenes M497-1
KEGG pathway lem00040
Class: Metabolism > Carbohydrate metabolism
